A KEGG organism pathway
Organism: Suncus etruscus (white-toothed pygmy shrew) (Eukaryotes > Animals > Mammals > Eulipotyphla)
Genes are placed on KEGG's reference pathway by orthology. The organism may not use every step.

[Interactions and regulation (reference wiring, genes placed by orthology)]
PTPRC activates HCK/LYN by dephosphorylation.
HCK/LYN activates FCGR1A, 126013988 [FCGR3] and GAB2 by phosphorylation.
GAB2 binds PIK3CD group (PIK3CD, PIK3CB, PIK3CA, PIK3R1, PIK3R3, PIK3R2).
PIK3CD group activates PLCG1/PLCG2 by binding.
PIK3CD group indirectly activates the complex of DNM2 + BIN1/AMPH.
PIK3CD group activates Phosphatidylinositol-3,4,5-trisphosphate.
Phosphatidylinositol-3,4,5-trisphosphate binds PLCG1/PLCG2.
Phosphatidylinositol-3,4,5-trisphosphate activates PLD1/PLD2 and AKT3/AKT2/AKT1.
Phosphatidylinositol-3,4,5-trisphosphate indirectly activates MYO10.
AKT3/AKT2/AKT1 activates RPS6KB1/RPS6KB2.
PLCG1/PLCG2 activates D-myo-Inositol 1,4,5-trisphosphate and Diacylglycerol.
Diacylglycerol activates PRKCD/PRKCE.
PRKCD/PRKCE inhibits MARCKS/MARCKSL1 by phosphorylation.
PRKCD/PRKCE activates RAF1 and PLA2G6.
RAF1 activates MAP2K1 by phosphorylation.
MAP2K1 activates MAPK3/MAPK1 by phosphorylation.
MAPK3/MAPK1 activates PLA2G4A group (PLA2G4A, PLA2G4B, PLA2G4D, PLA2G4F, PLA2G4E).
PLA2G4A group activates Arachidonate.
PLA2G6 activates Arachidonate.
PLD1/PLD2 activates SPHK2.
PLD1/PLD2 activates Phosphatidate.
Phosphatidate activates PIP5K1B/PIP5K1C/125997479 [PIP5K] and PLPP1/PLPP3/PLPP2.
PLPP1/PLPP3/PLPP2 activates Diacylglycerol.
PIP5K1B/PIP5K1C/125997479 [PIP5K] activates 1-Phosphatidyl-D-myo-inositol 4,5-bisphosphate.
1-Phosphatidyl-D-myo-inositol 4,5-bisphosphate binds GSN/SCIN (indirect effect).
1-Phosphatidyl-D-myo-inositol 4,5-bisphosphate activates WAS.
WAS activates ACTR2 group (ACTR2, ACTR3, ARPC5L, ARPC5, ARPC1B, ARPC1A, ARPC2, 126001964 [ARPC3], 126013945 [ARPC3], 126030661 [ARPC3]).
SPHK2 activates Sphingosine 1-phosphate.
126013988 [FCGR3] binds SYK.
126013988 [FCGR3] binds CRK/CRKL (indirect effect).
SYK activates PIK3CD group and PLCG1/PLCG2 by phosphorylation.
SYK indirectly activates PLD1/PLD2, ARF6 and VAV3/VAV2/VAV1.
ARF6 activates PLD1/PLD2 and PIP5K1B/PIP5K1C/125997479 [PIP5K].
VAV3/VAV2/VAV1 activates RAC1/RAC2.
VAV3/VAV2/VAV1 indirectly activates CDC42 group (CDC42, 125994825 [CDC42], 125998704 [CDC42], 126018299 [CDC42], 126024665 [CDC42], 126028736 [CDC42]).
CDC42 group activates the complex of WAS + VASP.
RAC1/RAC2 activates PIP5K1B/PIP5K1C/125997479 [PIP5K] and PAK1/126017532 [PAK1].
RAC1/RAC2 indirectly activates WASF1/WASF2/WASF3 and ARF6.
WASF1/WASF2/WASF3 activates ACTR2 group.
PAK1/126017532 [PAK1] activates LIMK1/LIMK2 by phosphorylation.
LIMK1/LIMK2 inhibits CFL2/CFL1 by phosphorylation.
CRK/CRKL activates DOCK1 by binding.
DOCK1 activates RAC1/RAC2.
FCGR1A binds SYK.
FCGR1A binds CRK/CRKL (indirect effect).
126013464 [FCGR2B] binds INPP5D/INPPL1.
LAT binds PIK3CD group.
126015875 [IGH] activates FCGR1A and 126013988 [FCGR3] by binding.
Calcium cation activates PRKCA/PRKCB/PRKCG and GSN/SCIN.
PRKCA/PRKCB/PRKCG activates PLA2G6 and NCF1.
ASAP1/ASAP3/ASAP2 activates ARF6.

[Genes]
125994825: cell division control protein 42 homolog [K04393]
ASAP1 (125997105): arf-GAP with SH3 domain, ANK repeat and PH domain-containing protein 1 isoform X1 [K12488]
VAV3 (125997407): LOW QUALITY PROTEIN: guanine nucleotide exchange factor VAV3 [K05730]
125997479: phosphatidylinositol 4-phosphate 5-kinase type-1 alpha isoform X1 [K00889; EC 2.7.1.68]
RAF1 (125998044): RAF proto-oncogene serine/threonine-protein kinase isoform X1 [K04366; EC 2.7.11.1]
125998704: cell division control protein 42 homolog [K04393]
CFL2 (125998819): cofilin-2 [K05765]
WAS (125999254): actin nucleation-promoting factor WAS [K05747]
ARF6 (125999524): ADP-ribosylation factor 6 [K07941]
ARPC2 (126000882): actin-related protein 2/3 complex subunit 2 [K05758]
PLPP1 (126000943): phospholipid phosphatase 1 isoform X1 [K01080; EC 3.1.3.4, 3.1.3.113, 3.1.3.114, 3.1.3.115]
MYO10 (126001096): LOW QUALITY PROTEIN: unconventional myosin-X [K12559]
PIK3R1 (126001552): LOW QUALITY PROTEIN: phosphatidylinositol 3-kinase regulatory subunit alpha [K02649]
126001964: actin-related protein 2\/3 complex subunit 3-like [K05756]
INPP5D (126002111): phosphatidylinositol 3,4,5-trisphosphate 5-phosphatase 1 [K03084; EC 3.1.3.86]
SYK (126003376): tyrosine-protein kinase SYK isoform X1 [K05855; EC 2.7.10.2]
PTPRC (126004337): receptor-type tyrosine-protein phosphatase C [K06478; EC 3.1.3.48]
PIP5K1B (126004531): phosphatidylinositol 4-phosphate 5-kinase type-1 beta isoform X1 [K00889; EC 2.7.1.68]
WASF1 (126005873): actin-binding protein WASF1 isoform X1 [K05753]
MARCKS (126005888): myristoylated alanine-rich C-kinase substrate [K12561]
PLA2G6 (126006213): 85/88 kDa calcium-independent phospholipase A2 isoform X1 [K16343; EC 3.1.1.4]
RPS6KB1 (126006378): ribosomal protein S6 kinase beta-1 [K04688; EC 2.7.11.1]
RAC2 (126006381): ras-related C3 botulinum toxin substrate 2 [K07860]
GSN (126008795): gelsolin isoform X1 [K05768]
BIN1 (126008843): myc box-dependent-interacting protein 1 isoform X1 [K12562]
ACTR3 (126009209): actin-related protein 3 [K18584]
VAV2 (126009330): guanine nucleotide exchange factor VAV2 isoform X1 [K05730]
ARPC5L (126009670): actin-related protein 2/3 complex subunit 5-like protein [K05754]
PLPP3 (126010980): phospholipid phosphatase 3 [K01080; EC 3.1.3.4, 3.1.3.113, 3.1.3.114, 3.1.3.115]
ASAP3 (126011023): arf-GAP with SH3 domain, ANK repeat and PH domain-containing protein 3 [K12488]
PIK3R3 (126011086): phosphatidylinositol 3-kinase regulatory subunit gamma isoform X1 [K02649]
WASF2 (126011102): actin-binding protein WASF2 [K05748]
MARCKSL1 (126011289): MARCKS-related protein [K13536]
CDC42 (126011308): cell division control protein 42 homolog isoform X1 [K04393]
PIK3CD (126011501): phosphatidylinositol 4,5-bisphosphate 3-kinase catalytic subunit delta isoform [K00922; EC 2.7.1.153]
FCGR1A (126011869): high affinity immunoglobulin gamma Fc receptor I [K06498]
PLD1 (126011919): phospholipase D1 [K01115; EC 3.1.4.4]
PIK3CB (126012035): phosphatidylinositol 4,5-bisphosphate 3-kinase catalytic subunit beta isoform [K00922; EC 2.7.1.153]
PIK3CA (126012036): phosphatidylinositol 4,5-bisphosphate 3-kinase catalytic subunit alpha isoform [K00922; EC 2.7.1.153]
PLD2 (126012160): phospholipase D2 [K01115; EC 3.1.4.4]
PRKCD (126013204): protein kinase C delta type [K06068; EC 2.7.11.13]
PAK1 (126013242): serine/threonine-protein kinase PAK 1 [K04409; EC 2.7.11.1]
AKT3 (126013417): RAC-gamma serine/threonine-protein kinase isoform X1 [K04456; EC 2.7.11.1]
126013464: low affinity immunoglobulin gamma Fc region receptor II-like [K12560]
ARPC5 (126013498): actin-related protein 2/3 complex subunit 5 [K05754]
126013945: actin-related protein 2\/3 complex subunit 3 [K05756]
126013988: low affinity immunoglobulin gamma Fc region receptor III-A-like isoform X1 [K06463]
PLA2G4A (126014260): cytosolic phospholipase A2 [K16342; EC 3.1.1.4]
WASF3 (126015651): actin-binding protein WASF3 isoform X1 [K06083]
126015875: immunoglobulin alpha-2 heavy chain-like [K06856]
PLCG1 (126017276): 1-phosphatidylinositol 4,5-bisphosphate phosphodiesterase gamma-1 isoform X1 [K01116; EC 3.1.4.11]
PRKCA (126017297): protein kinase C alpha type [K02677; EC 2.7.11.13]
HCK (126017360): tyrosine-protein kinase HCK [K08893; EC 2.7.10.2]
126017532: serine/threonine-protein kinase PAK 1-like [K04409; EC 2.7.11.1]
CFL1 (126018087): cofilin-1 [K05765]
INPPL1 (126018129): phosphatidylinositol 3,4,5-trisphosphate 5-phosphatase 2 [K15909; EC 3.1.3.86]
GAB2 (126018145): GRB2-associated-binding protein 2 [K08091]
126018299: cell division control protein 42 homolog [K04393]
RPS6KB2 (126019034): ribosomal protein S6 kinase beta-2 isoform X1 [K04688; EC 2.7.11.1]
PLA2G4B (126020067): cytosolic phospholipase A2 beta [K16342; EC 3.1.1.4]
PLA2G4D (126020108): cytosolic phospholipase A2 delta [K16342; EC 3.1.1.4]
PLA2G4F (126020233): cytosolic phospholipase A2 zeta [K16342; EC 3.1.1.4]
PLA2G4E (126020234): cytosolic phospholipase A2 epsilon [K16342; EC 3.1.1.4]
AMPH (126020406): amphiphysin isoform X1 [K12562]
LYN (126020443): tyrosine-protein kinase Lyn [K05854; EC 2.7.10.2]
CRK (126021156): LOW QUALITY PROTEIN: adapter molecule crk [K04438]
MAP2K1 (126021920): dual specificity mitogen-activated protein kinase kinase 1 [K04368; EC 2.7.12.2]
PRKCE (126023927): protein kinase C epsilon type isoform X1 [K18050; EC 2.7.11.13]
ASAP2 (126024064): arf-GAP with SH3 domain, ANK repeat and PH domain-containing protein 2 [K12488]
ACTR2 (126024353): actin-related protein 2 isoform X1 [K17260]
126024665: LOW QUALITY PROTEIN: cell division control protein 42 homolog [K04393]
SCIN (126025477): scinderin [K05768]
PLCG2 (126027269): 1-phosphatidylinositol 4,5-bisphosphate phosphodiesterase gamma-2 [K05859; EC 3.1.4.11]
SPHK2 (126027311): sphingosine kinase 2 [K04718; EC 2.7.1.91]
PRKCG (126027978): protein kinase C gamma type [K19663; EC 2.7.11.13]
AKT2 (126028133): RAC-beta serine/threonine-protein kinase [K04456; EC 2.7.11.1]
VASP (126028574): vasodilator-stimulated phosphoprotein [K06274]
126028736: LOW QUALITY PROTEIN: cell division control protein 42 homolog [K04393]
LAT (126029540): linker for activation of T-cells family member 1 [K07362]
MAPK3 (126029893): mitogen-activated protein kinase 3 [K04371; EC 2.7.11.24]
PIK3R2 (126030200): phosphatidylinositol 3-kinase regulatory subunit beta [K02649]
DNM2 (126030283): dynamin-2 isoform X1 [K23484; EC 3.6.5.5]
PIP5K1C (126030397): phosphatidylinositol 4-phosphate 5-kinase type-1 gamma isoform X1 [K00889; EC 2.7.1.68]
ARPC1B (126030448): actin-related protein 2/3 complex subunit 1B isoform X1 [K05757]
ARPC1A (126030449): actin-related protein 2/3 complex subunit 1A [K05757]
RAC1 (126030488): ras-related C3 botulinum toxin substrate 1 isoform X1 [K04392]
126030661: actin-related protein 2\/3 complex subunit 3 [K05756]
LIMK2 (126030738): LIM domain kinase 2 isoform X1 [K05744; EC 2.7.11.1]
PLPP2 (126030829): phospholipid phosphatase 2 [K01080; EC 3.1.3.4, 3.1.3.113, 3.1.3.114, 3.1.3.115]
PRKCB (126030861): protein kinase C beta type isoform X1 [K19662; EC 2.7.11.13]
VAV1 (126031136): proto-oncogene vav isoform X1 [K05730]
NCF1 (126031245): neutrophil cytosol factor 1 [K08011]
LIMK1 (126031287): LIM domain kinase 1 [K05743; EC 2.7.11.1]
AKT1 (126033346): RAC-alpha serine/threonine-protein kinase [K04456; EC 2.7.11.1]
DOCK1 (126033605): dedicator of cytokinesis protein 1 [K13708]
MAPK1 (126033704): mitogen-activated protein kinase 1 [K04371; EC 2.7.11.24]
CRKL (126033713): crk-like protein [K04438]

[Compounds on the reference map, across all species]
Calcium cation; Diacylglycerol; Arachidonate; Phosphatidate; D-myo-Inositol 1,4,5-trisphosphate; 1-Phosphatidyl-D-myo-inositol 4,5-bisphosphate; Phosphatidylinositol-3,4,5-trisphosphate; Sphingosine 1-phosphate

Name of this pathway: Fc gamma R-mediated phagocytosis - Suncus etruscus (white-toothed pygmy shrew)
KEGG pathway setr04666
Class: Organismal Systems > Immune system

Phagocytosis plays an essential role in host-defense mechanisms through the uptake and destruction of infectious pathogens. Specialized cell types including macrophages, neutrophils, and monocytes take part in this process in higher organisms. After opsonization with antibodies (IgG), foreign extracellular materials are recognized by Fc gamma receptors. Cross-linking of Fc gamma receptors initiates a variety of signals mediated by tyrosine phosphorylation of multiple proteins, which lead through the actin cytoskeleton rearrangements and membrane remodeling to the formation of phagosomes. Nascent phagosomes undergo a process of maturation that involves fusion with lysosomes. The acquisition of lysosomal proteases and release of reactive oxygen species are crucial for digestion of engulfed materials in phagosomes.

[Related pathways]
Calcium signaling pathway; Lysosome; Endocytosis; Regulation of actin cytoskeleton
